# Taurine and hypotaurine metabolism - Ectopseudomonas khazarica
KEGG pathway pkh00430
Organism: Ectopseudomonas khazarica (Prokaryotes > Bacteria > other Gammaproteobacteria > Ectopseudomonas)
Genes are placed on KEGG's reference pathway by orthology. The organism may not use every step.
Only part of this genome's gene assignments is listed here.
Class: Metabolism > Metabolism of other amino acids

Phosphate acetyltransferase-acetate kinase pathway, acetyl-CoA => acetate (module M00579, complete in this genome):
Step 1: Acetyl-CoA <=> Acetyl phosphate. Acetyl-CoA + Orthophosphate <=> CoA + Acetyl phosphate (R00230, EC 2.3.1.8). Catalysed by phosphate acetyltransferase: pta (JLK41_20185).
Step 2: Acetyl phosphate <=> Acetate. ATP + Acetate <=> ADP + Acetyl phosphate (R00315, EC 2.7.2.1). Catalysed by acetate kinase: JLK41_20180.

Further reactions:
Sulfoacetaldehyde => 2-Hydroxyethanesulfonate. Sulfoacetaldehyde + NADPH + H+ <=> 2-Hydroxyethanesulfonate + NADP+ (R02600, EC 1.1.1.313). Catalysed by sulfoacetaldehyde reductase: JLK41_03575.
L-Glutamate => 2-Oxoglutarate. L-Glutamate + NAD+ + H2O <=> 2-Oxoglutarate + Ammonia + NADH + H+ (R00243, EC 1.4.1.2). Catalysed by glutamate dehydrogenase: JLK41_16665.
Taurine => 5-L-Glutamyl-taurine. (5-L-Glutamyl)-peptide + Taurine <=> Peptide + 5-L-Glutamyl-taurine (R01687, EC 2.3.2.2). Catalysed by gamma-glutamyltranspeptidase / glutathione hydrolase: ggt (JLK41_22825).
L-Alanine <=> Pyruvate. L-Alanine + NAD+ + H2O <=> Pyruvate + Ammonia + NADH + H+ (R00396, EC 1.4.1.1). Catalysed by alanine dehydrogenase: ald (JLK41_02225).

Modules complete in this genome:
Phosphate acetyltransferase-acetate kinase pathway, acetyl-CoA => acetate (M00579)
